Organism: Manihot esculenta
Source: MapMan bin assignment (MapMan store resource 540)

Purines (70):
- LOC110623646 (guanylate kinase 2)
- manes.02g148000
- LOC110618058 (adenine/guanine permease AZG2)
- LOC110614746 (phosphoribosylformylglycinamidine cyclo-ligase, chloroplastic/mitochondrial)
- LOC110621078 (uric acid degradation bifunctional protein TTL)
- LOC110630379 (adenylate kinase 4)
- LOC110613883 (amidophosphoribosyltransferase, chloroplastic)
- LOC110610394 (probable ADP,ATP carrier protein At5g56450)
- LOC110619466 (probable adenylate kinase 6, chloroplastic)
- LOC110619477 (phosphoribosylamine--glycine ligase)
- LOC110606495 (phosphoribosylaminoimidazole-succinocarboxamide synthase, chloroplastic)
- LOC110629582
- LOC110620178 (bifunctional purine biosynthesis protein PurH)
- LOC110612063 (ureidoglycolate hydrolase)
- LOC110620819 (AMP deaminase)
- LOC110625208 (probable adenylate kinase 6, chloroplastic)
- LOC110611884 (inosine-5'-monophosphate dehydrogenase 2)
- LOC110604128 (allantoate deiminase 2)
- LOC110606218 (adenine phosphoribosyltransferase 4)
- LOC110609549 (GMP synthase [glutamine-hydrolyzing])
- LOC110611949 (guanylate kinase 3, chloroplastic)
- LOC110630662 (probable adenylate kinase 7, mitochondrial)
- LOC110616353 (probable apyrase 6)
- LOC110603120 (N6-mAMP deaminase)
- LOC110622801 (AMP deaminase)
- LOC110600222 (adenylate kinase 5, chloroplastic)
- LOC110621922 (guanosine deaminase)
- LOC110604553 (probable adenylate kinase 7, mitochondrial)
- LOC110606066 (5'-nucleotidase domain-containing protein 4)
- LOC110623935 (probable phosphoribosylformylglycinamidine synthase, chloroplastic/mitochondrial)
- LOC110629581
- manes.10g116900
- LOC110609199 (adenylate kinase, chloroplastic)
- LOC110618436 (adenine/guanine permease AZG1)
- LOC110625006 (uricase-2 isozyme 2)
- LOC110621754 (guanosine deaminase)
- LOC110615261 (probable uridine nucleosidase 2)
- LOC110622086 (uridine nucleosidase 1)
- LOC110611793 (uncharacterized LOC110611793)
- LOC110603810 (allantoinase)
- LOC110611218 (adenine phosphoribosyltransferase 5)
- LOC110629761 ((S)-ureidoglycine aminohydrolase)
- LOC110630837 (adenylate kinase 4)
- LOC110601762 (probable adenylate kinase 7, mitochondrial)
- LOC110617223 (xanthine dehydrogenase 1)
- LOC110617240 (adenylate kinase 4)
- LOC110603683 (adenine phosphoribosyltransferase 5)
- LOC110619460 (adenylosuccinate lyase)
- manes.03g134400
- LOC110627122 (amidophosphoribosyltransferase, chloroplastic)
- LOC110628940 (adenine phosphoribosyltransferase 3)
- LOC110615774 (adenine phosphoribosyltransferase 1)
- LOC110625074 (adenosine kinase 2)
- LOC110615820 (5'-nucleotidase domain-containing protein 4)
- manes.10g018200
- LOC110601279 (uncharacterized LOC110601279)
- LOC110623068 (adenylosuccinate synthetase 2, chloroplastic)
- LOC110600716 (phosphoribosylaminoimidazole carboxylase, chloroplastic)
- LOC110601455 (uncharacterized LOC110601455)
- manes.18g045400
- LOC110621334 (guanylate kinase 2)
- LOC110621422 (GMP synthase [glutamine-hydrolyzing])
- LOC110612764 (adenine phosphoribosyltransferase 5)
- LOC110618703 (adenosine kinase 2)
- LOC110606118 (hypoxanthine-guanine phosphoribosyltransferase)
- LOC110614426 (AMP deaminase)
- LOC110603485 (probable apyrase 6)
- LOC110602911
- LOC110613060 (phosphoribosylformylglycinamidine cyclo-ligase, chloroplastic)
- LOC110626071 (adenine phosphoribosyltransferase 2)

Pyrimidines (31):
LOC110599986 LOC110600854 LOC110600991 LOC110601749 LOC110601767 LOC110602312 LOC110603917 LOC110604261 LOC110605162 LOC110606700 LOC110609301 LOC110609499 LOC110611991 LOC110612911 LOC110613041 LOC110614098 LOC110615248 LOC110615737 LOC110615996 LOC110616280 LOC110617610 LOC110619656 LOC110620548 LOC110621981 LOC110623541
LOC110625312 LOC110626560 LOC110628762 LOC110630206 LOC110630530 LOC110631217

Deoxynucleotides (24):
- LOC110602265 (deoxynucleoside triphosphate triphosphohydrolase SAMHD1 homolog)
- LOC110604508 (ribonucleoside-diphosphate reductase small chain)
- LOC110605269 (nucleoside diphosphate kinase III, chloroplastic/mitochondrial)
- LOC110606532 (bifunctional dihydrofolate reductase-thymidylate synthase)
- LOC110606871 (uncharacterized LOC110606871)
- LOC110607134 (ribonucleoside-diphosphate reductase large subunit)
- LOC110609348 (uncharacterized LOC110609348)
- LOC110610347 (thymidine kinase a)
- LOC110610510 (ribonucleoside-diphosphate reductase small chain A)
- LOC110613044 (bifunctional dihydrofolate reductase-thymidylate synthase 1)
- LOC110614950 (deoxyuridine 5'-triphosphate nucleotidohydrolase)
- LOC110616370 (nucleoside diphosphate kinase B)
- LOC110616921 (deoxycytidylate deaminase)
- LOC110617313 (nucleoside diphosphate kinase 2, chloroplastic)
- LOC110619185 (nucleoside diphosphate kinase 3)
- LOC110626513 (bifunctional dihydrofolate reductase-thymidylate synthase)
- LOC110628467 (ribonucleoside-diphosphate reductase large subunit)
- LOC110629176 (thymidine kinase)
- LOC110630870 (thymidylate kinase)
- LOC110630920 (nucleoside diphosphate kinase 2, chloroplastic)
- LOC110631038 (thymidylate kinase)
- manes.02g127400
- manes.12g029400
- manes.18g027900

MapMan bin: Nucleotide metabolism
Identifier: 6
Child terms with annotated genes: Nucleotide metabolism > purines (70); Nucleotide metabolism > pyrimidines (31); Nucleotide metabolism > deoxynucleotides (24)
